One subsystem of EMBL GEMs Saccharomonospora paurometabolica YIM 90007, a genome-scale metabolic model of Saccharomonospora paurometabolica YIM 90007: 9 reactions and 12 genes.
The model file names no subsystems; reactions are grouped by the subsystem or pathway that their identifiers have in BiGG, VMH, KEGG or MetaCyc, so a group may be only a fragment of its pathway.

reaction | equation | compartment | EC | gene rule | PMID
6-phosphogluconate dehydratase | 6-Phospho-D-gluconate -> 2-Dehydro-3-deoxy-D-gluconate 6-phosphate + H2O | cytosol | 4.2.1.12 | WP_007024185.1 or WP_040924216.1 | -
2-dehydro-3-deoxy-phosphogluconate aldolase | 2-Dehydro-3-deoxy-D-gluconate 6-phosphate -> Glyceraldehyde 3-phosphate + Pyruvate | cytosol | 4.1.2.55 | WP_007024186.1 | -
Transaldolase | Glyceraldehyde 3-phosphate + Sedoheptulose 7-phosphate <-> D-Erythrose 4-phosphate + D-Fructose 6-phosphate | cytosol | 2.2.1.2 | WP_007025786.1 | -
Transketolase | D-Erythrose 4-phosphate + D-Xylulose 5-phosphate <-> D-Fructose 6-phosphate + Glyceraldehyde 3-phosphate | cytosol | 2.2.1.1 | WP_007025787.1 or WP_007026460.1 | -
Transketolase | Alpha-D-Ribose 5-phosphate + D-Xylulose 5-phosphate <-> Glyceraldehyde 3-phosphate + Sedoheptulose 7-phosphate | cytosol | 2.2.1.1 | WP_007025787.1 or WP_007026460.1 | -
Glucose 6-phosphate dehydrogenase | D-Glucose 6-phosphate + NADP+ <-> 6-phospho-D-glucono-1,5-lactone + H+ + NADPH | cytosol | 1.1.1.49 | WP_007026604.1 | -
Phosphogluconate dehydrogenase | 6-Phospho-D-gluconate + NADP+ -> CO2 + NADPH + D-Ribulose 5-phosphate | cytosol | 1.1.1.44 | WP_007023925.1 or WP_007025409.1 | -
Ribulose 5-phosphate 3-epimerase | D-Ribulose 5-phosphate <-> D-Xylulose 5-phosphate | cytosol | 5.1.3.1 | WP_028662121.1 | -
Ribose-5-phosphate isomerase | Alpha-D-Ribose 5-phosphate <-> D-Ribulose 5-phosphate | cytosol | 5.3.1.6 | WP_007023768.1 or WP_007025548.1 | -

Genes: WP_007024186.1, WP_007024185.1, WP_040924216.1, WP_007026604.1, WP_007023925.1, WP_007025409.1, WP_028662121.1, WP_007023768.1, WP_007025548.1, WP_007025786.1, WP_007025787.1, WP_007026460.1

Subsystem: Pentose phosphate pathway